L-proline degradation into L-glutamate in Gluconacetobacter takamatsuzukensis

Class: Amino-acid degradation. Proteins placed by automatic annotation (unreviewed entries).

Sub-pathway: L-glutamate from L-proline
Step 2 of 2: L-glutamate gamma-semialdehyde dehydrogenase (EC 1.2.1.88); proline dehydrogenase (EC 1.5.5.2). Genes: putA (HLH27_11220, A0A7W4PT46)
  L-glutamate 5-semialdehyde + NAD(+) + H2O = L-glutamate + NADH + 2 H(+) [RHEA:30235]
  L-proline + a quinone = (S)-1-pyrroline-5-carboxylate + a quinol + H(+) [RHEA:23784]
